# Degradation of flavonoids - Rufibacter radiotolerans
KEGG pathway ruf00946
Organism: Rufibacter radiotolerans (Prokaryotes > Bacteria > Bacteroidota > Rufibacter)
Derived from the reference map by orthology, which does not show that the pathway is active here.
Only part of this genome's gene assignments is listed here.
Class: Metabolism > Biosynthesis of other secondary metabolites

## Reactions
- Daidzin => Daidzein. Daidzin + H2O <=> Daidzein + beta-D-Glucose (R13051, EC 3.2.1.21). Catalysed by beta-glucosidase: TH63_13420, TH63_15975.
- Genistin => Genistein. Genistin + H2O <=> Genistein + beta-D-Glucose (R13052, EC 3.2.1.21). Catalysed by beta-glucosidase: TH63_13420, TH63_15975.
- Isoquercitrin => Quercetin. Isoquercitrin + H2O <=> Quercetin + beta-D-Glucose (R13065, EC 3.2.1.21). Catalysed by beta-glucosidase: TH63_13420, TH63_15975.
- Naringenin 7-O-beta-D-glucoside => Naringenin. Naringenin 7-O-beta-D-glucoside + H2O <=> Naringenin + beta-D-Glucose (R13081, EC 3.2.1.21). Catalysed by beta-glucosidase: TH63_13420, TH63_15975.
